Glycolysis in Flavimobilis marinus

Class: Carbohydrate degradation. Proteins placed by automatic annotation (unreviewed entries).

Sub-pathway: D-glyceraldehyde 3-phosphate and glycerone phosphate from D-glucose
Step 2 of 4: glucose-6-phosphate isomerase (EC 5.3.1.9). Genes: pgi (SAMN04488035_0690, A0A1I2DS63)
  alpha-D-glucose 6-phosphate = beta-D-fructose 6-phosphate [RHEA:11816]
Step 3 of 4: diphosphate--fructose-6-phosphate 1-phosphotransferase (EC 2.7.1.90). Genes: pfp (SAMN04488035_1449, A0A1I2FS71)
  beta-D-fructose 6-phosphate + diphosphate = beta-D-fructose 1,6-bisphosphate + phosphate + H(+) [RHEA:13613]
Step 3 of 4: 6-phosphofructokinase (EC 2.7.1.11). Genes: pfkA (SAMN04488035_1134, A0A1I2F7J0)
  beta-D-fructose 6-phosphate + ATP = beta-D-fructose 1,6-bisphosphate + ADP + H(+) [RHEA:16109]
Step 4 of 4: fructose-bisphosphate aldolase (EC 4.1.2.13). Genes: SAMN04488035_2197 (A0A1I2H5V8)
  beta-D-fructose 1,6-bisphosphate = D-glyceraldehyde 3-phosphate + dihydroxyacetone phosphate [RHEA:14729]

Sub-pathway: D-glyceraldehyde 3-phosphate from glycerone phosphate
Step 1 of 1: triose-phosphate isomerase (EC 5.3.1.1). Genes: tpiA (SAMN04488035_1153, A0A1I2F6U8)
  D-glyceraldehyde 3-phosphate = dihydroxyacetone phosphate [RHEA:18585]

Sub-pathway: pyruvate from D-glyceraldehyde 3-phosphate
Step 2 of 5: phosphoglycerate kinase (EC 2.7.2.3). Genes: pgk (SAMN04488035_1152, A0A1I2F7Y1)
  (2R)-3-phosphoglycerate + ATP = (2R)-3-phospho-glyceroyl phosphate + ADP [RHEA:14801]
Step 3 of 5: phosphoglycerate mutase (2,3-diphosphoglycerate-dependent) (EC 5.4.2.11); phosphoglycerate mutase (2,3-diphosphoglycerate-independent) (EC 5.4.2.12). Genes: gpmA (SAMN04488035_1981, A0A1I2GT36), gpmA (SAMN04488035_2662, A0A1I2I1F0)
  (2R)-2-phosphoglycerate = (2R)-3-phosphoglycerate [RHEA:15901]
Step 4 of 5: phosphopyruvate hydratase (EC 4.2.1.11). Genes: eno (SAMN04488035_2242, A0A1I2HD33)
  (2R)-2-phosphoglycerate = phosphoenolpyruvate + H2O [RHEA:10164]
Step 5 of 5: pyruvate kinase (EC 2.7.1.40). Genes: SAMN04488035_1122 (A0A1I2F494)
  pyruvate + ATP = phosphoenolpyruvate + ADP + H(+) [RHEA:18157]
